# Plant hormone signal transduction - Salvia hispanica (chia) (part 2 of 2)
KEGG pathway shis04075
Organism: Salvia hispanica (chia) (Eukaryotes > Plants > Eudicots > Mint family)
Derived from the reference map by orthology, which does not show that the pathway is active here.

## Genes
- 125213182: protein phosphatase 2C 51-like [K14497; EC 3.1.3.16]
- 125202368: protein phosphatase 2C 37-like [K14497; EC 3.1.3.16]
- 125214221: protein phosphatase 2C 51-like isoform X1 [K14497; EC 3.1.3.16]
- 125214990: probable protein phosphatase 2C 6 [K14497; EC 3.1.3.16]
- 125215215: protein phosphatase 2C 50-like isoform X1 [K14497; EC 3.1.3.16]
- 125188883: plasma membrane ATPase 4-like isoform X1 [K01535; EC 7.1.2.1]
- 125188895: plasma membrane ATPase 2-like isoform X1 [K01535; EC 7.1.2.1]
- 125188900: plasma membrane ATPase 4-like [K01535; EC 7.1.2.1]
- HA3 (125188972): plasma membrane ATPase 4 [K01535; EC 7.1.2.1]
- 125187998: plasma membrane ATPase 4-like [K01535; EC 7.1.2.1]
- 125188603: ATPase 8, plasma membrane-type [K01535; EC 7.1.2.1]
- 125190646: ATPase 8, plasma membrane-type-like [K01535; EC 7.1.2.1]
- 125191683: ATPase 8, plasma membrane-type-like [K01535; EC 7.1.2.1]
- 125194369: plasma membrane ATPase 4-like [K01535; EC 7.1.2.1]
- 125195945: plasma membrane ATPase-like [K01535; EC 7.1.2.1]
- 125196524: plasma membrane ATPase 4-like [K01535; EC 7.1.2.1]
- 125210156: plasma membrane ATPase 4-like [K01535; EC 7.1.2.1]
- 125210899: plasma membrane ATPase 3 [K01535; EC 7.1.2.1]
- 125198559: plasma membrane ATPase 1-like [K01535; EC 7.1.2.1]
- 125198622: plasma membrane ATPase 1-like [K01535; EC 7.1.2.1]
- 125211931: plasma membrane ATPase 4-like [K01535; EC 7.1.2.1]
- 125213053: plasma membrane ATPase 1-like [K01535; EC 7.1.2.1]
- 125221913: plasma membrane ATPase 1-like [K01535; EC 7.1.2.1]
- HK3 (125204604): histidine kinase 3 [K14489; EC 2.7.13.3]
- 125215934: histidine kinase 4-like isoform X1 [K14489; EC 2.7.13.3]
- 125218908: histidine kinase 4-like isoform X1 [K14489; EC 2.7.13.3]
- 125204494: histidine-containing phosphotransfer protein 1-like [K14490]
- 125215819: histidine-containing phosphotransfer protein 4-like isoform X1 [K14490]
- 125217135: histidine-containing phosphotransfer protein 4-like isoform X1 [K14490]
- 125195755: histidine-containing phosphotransfer protein 1-like [K14490]
- AHP4 (125208518): histidine-containing phosphotransfer protein 4 [K14490]
- HP6 (125208658): pseudo histidine-containing phosphotransfer protein 6 [K14490]
- 125209918: pseudo histidine-containing phosphotransfer protein 6-like [K14490]
- 125197204: histidine-containing phosphotransfer protein 1-like [K14490]
- 125211322: histidine-containing phosphotransfer protein 2-like [K14490]
- 125213403: histidine-containing phosphotransfer protein 4-like isoform X1 [K14490]
- 125222698: histidine-containing phosphotransfer protein 1-like [K14490]
- 125203212: histidine-containing phosphotransfer protein 1 [K14490]
- 125206346: two-component response regulator ARR11-like [K14491]
- 125207124: two-component response regulator ORR26-like [K14491]
- 125220786: two-component response regulator ARR11-like [K14491]
- 125186895: two-component response regulator ARR9-like [K14492]
- 125186619: two-component response regulator ORR9-like isoform X1 [K14492]
- 125192191: two-component response regulator ARR15-like [K14492]
- 125207535: two-component response regulator ARR5-like [K14492]
- ARR9 (125195679): two-component response regulator ORR9 [K14492]
- 125208099: two-component response regulator ARR4-like [K14492]
- 125196295: two-component response regulator ORR9-like [K14492]
- 125211064: two-component response regulator ARR15-like [K14492]
- 125219835: two-component response regulator ORR9-like [K14492]
- 125212586: two-component response regulator ORR4-like [K14492]
- 125213718: two-component response regulator ARR5-like [K14492]
- 125215113: two-component response regulator ARR8-like [K14492]
- 125223822: two-component response regulator ORR9-like [K14492]
- 125187308: gibberellin receptor GID1B-like [K14493; EC 3.-.-.-]
- 125191143: gibberellin receptor GID1B-like [K14493; EC 3.-.-.-]
- 125218150: gibberellin receptor GID1B-like [K14493; EC 3.-.-.-]
- 125207578: LOW QUALITY PROTEIN: gibberellin receptor GID1C-like [K14493; EC 3.-.-.-]
- SLY1 (125219218): F-box protein GID2 [K14495]
- 125191263: DELLA protein GAI1-like [K14494]
- 125200635: DELLA protein GAI-like [K14494]
- 125221724: DELLA protein GAI-like [K14494]
- 125214167: DELLA protein GAI1-like [K14494]
- 125214332: DELLA protein GAI1-like [K14494]
- 125222610: DELLA protein GAI1-like [K14494]
- 125190705: transcription factor PIF3-like isoform X1 [K12126]
- 125222959: transcription factor PIF3-like [K12126]
- 125188166: transcription factor PHYTOCHROME INTERACTING FACTOR-LIKE 13-like [K16189]
- 125194140: transcription factor PHYTOCHROME INTERACTING FACTOR-LIKE 13-like [K16189]
- PYR1 (125185377): abscisic acid receptor PYR1-like [K14496]
- 125216284: abscisic acid receptor PYL8-like [K14496]
- 125194243: abscisic acid receptor PYL3-like [K14496]
- RCAR3 (125208965): abscisic acid receptor PYL8-like isoform X1 [K14496]
- 125210252: abscisic acid receptor PYL8-like [K14496]
- 125197021: abscisic acid receptor PYL12-like [K14496]
- 125211273: abscisic acid receptor PYL4-like [K14496]
- 125211609: abscisic acid receptor PYR1-like [K14496]
- PYL2 (125211611): abscisic acid receptor PYL2 [K14496]
- 125218799: abscisic acid receptor PYL4-like [K14496]
- 125199265: abscisic acid receptor PYL2-like [K14496]
- 125211776: abscisic acid receptor PYL2-like [K14496]
- 125212688: abscisic acid receptor PYL12-like [K14496]
- 125201150: abscisic acid receptor PYL3-like [K14496]
- 125222134: abscisic acid receptor PYL4-like [K14496]
- 125215630: abscisic acid receptor PYL12-like [K14496]
- 125185138: serine/threonine-protein kinase SRK2E [K14498; EC 2.7.11.1]
- 125188907: serine/threonine-protein kinase SAPK10-like isoform X1 [K14498; EC 2.7.11.1]
- 125204515: serine/threonine-protein kinase SAPK7-like isoform X1 [K14498; EC 2.7.11.1]
- SNRK2.3 (125195935): serine/threonine-protein kinase SRK2I [K14498; EC 2.7.11.1]
- SNRK2.7 (125211471): serine/threonine-protein kinase SAPK2-like [K14498; EC 2.7.11.1]
- 125213410: serine/threonine-protein kinase SRK2A [K14498; EC 2.7.11.1]
- 125201639: serine/threonine-protein kinase SAPK2-like isoform X1 [K14498; EC 2.7.11.1]
- 125223307: serine/threonine-protein kinase SRK2E-like [K14498; EC 2.7.11.1]
- 125185541: G-box-binding factor 4-like [K14432]
- 125191388: ABSCISIC ACID-INSENSITIVE 5-like protein 2 isoform X1 [K14432]
- 125216202: protein ABSCISIC ACID-INSENSITIVE 5 [K14432]
- FD (125216747): protein FD-like [K14432]
- 125192633: ABSCISIC ACID-INSENSITIVE 5-like protein 2 [K14432]
- 125205775: ABSCISIC ACID-INSENSITIVE 5-like protein 4 isoform X1 [K14432]
- 125207776: G-box-binding factor 4-like [K14432]
- 125211778: ABSCISIC ACID-INSENSITIVE 5-like protein 7 isoform X1 [K14432]
- 125213171: bZIP transcription factor 12-like isoform X1 [K14432]
- 125221514: bZIP transcription factor 23-like [K14432]
- 125221621: ABSCISIC ACID-INSENSITIVE 5-like protein 6 [K14432]
- 125203659: bZIP transcription factor 27-like [K14432]
- 125224354: ABSCISIC ACID-INSENSITIVE 5-like protein 5 [K14432]
- 125217583: probable ethylene response sensor 1 [K14509; EC 2.7.13.-]
- 125195760: protein EIN4-like isoform X1 [K14509; EC 2.7.13.-]
- 125196145: protein EIN4-like [K14509; EC 2.7.13.-]
- 125200602: ethylene receptor-like isoform X1 [K14509; EC 2.7.13.-]
- 125221465: ethylene receptor 1-like isoform X1 [K14509; EC 2.7.13.-]
- 125221654: ethylene receptor-like isoform X1 [K14509; EC 2.7.13.-]
- 125202565: protein EIN4-like isoform X1 [K14509; EC 2.7.13.-]
- 125204935: serine/threonine-protein kinase CTR1-like [K14510; EC 2.7.11.1]
- 125219910: serine/threonine-protein kinase CTR1-like [K14510; EC 2.7.11.1]
- EIN2 (125185315): ethylene-insensitive protein 2 [K14513]
- 125187864: protein ETHYLENE INSENSITIVE 3-like [K14514]
- 125208868: ETHYLENE INSENSITIVE 3-like 3 protein [K14514]
- 125197029: ETHYLENE INSENSITIVE 3-like 1 protein isoform X1 [K14514]
- 125219270: ETHYLENE INSENSITIVE 3-like 1 protein [K14514]
- 125213459: ETHYLENE INSENSITIVE 3-like 1 protein [K14514]
- 125221586: ETHYLENE INSENSITIVE 3-like 3 protein [K14514]
- 125221806: protein ETHYLENE INSENSITIVE 3-like [K14514]
- 125202280: ETHYLENE INSENSITIVE 3-like 1 protein [K14514]
- 125214690: ETHYLENE INSENSITIVE 3-like 3 protein [K14514]
- 125215394: putative ETHYLENE INSENSITIVE 3-like 4 protein [K14514]
- 125187625: EIN3-binding F-box protein 1-like [K14515]
- 125215642: EIN3-binding F-box protein 1-like [K14515]
- 125193861: EIN3-binding F-box protein 1-like [K14515]
- 125194133: EIN3-binding F-box protein 1-like [K14515]
- 125213655: EIN3-binding F-box protein 1-like [K14515]
- 125224405: ethylene-response factor C3-like [K14516]
- 125216698: ethylene-responsive transcription factor 1B-like [K14516]
- 125216820: ethylene-responsive transcription factor 1B-like [K14516]
- 125193595: ethylene-responsive transcription factor 1B-like [K14516]
- 125196527: ethylene-response factor C3-like [K14516]
- 125219129: ethylene-response factor C3-like isoform X1 [K14516]
- 125200460: ethylene-responsive transcription factor 1B-like [K14516]
- 125212715: ethylene-responsive transcription factor 1B-like isoform X1 [K14516]
- 125201819: ethylene-response factor C3-like [K14516]
- 125217828: BRASSINOSTEROID INSENSITIVE 1-associated receptor kinase 1-like [K13416; EC 2.7.10.1, 2.7.11.1]
- 125207512: BRASSINOSTEROID INSENSITIVE 1-associated receptor kinase 1-like [K13416; EC 2.7.10.1, 2.7.11.1]
- 125209051: BRASSINOSTEROID INSENSITIVE 1-associated receptor kinase 1-like [K13416; EC 2.7.10.1, 2.7.11.1]
- 125221178: LRR receptor kinase BAK1-like isoform X1 [K13416; EC 2.7.10.1, 2.7.11.1]
- 125213869: somatic embryogenesis receptor kinase 4-like [K13416; EC 2.7.10.1, 2.7.11.1]
- 125213883: BRASSINOSTEROID INSENSITIVE 1-associated receptor kinase 1-like isoform X1 [K13416; EC 2.7.10.1, 2.7.11.1]
- 125213900: BRASSINOSTEROID INSENSITIVE 1-associated receptor kinase 1-like isoform X1 [K13416; EC 2.7.10.1, 2.7.11.1]
- BRI1 (125213222): systemin receptor SR160 [K13415; EC 2.7.10.1, 2.7.11.1]
- 125201760: brassinosteroid LRR receptor kinase-like [K13415; EC 2.7.10.1, 2.7.11.1]
- BKI1 (125219649): BRI1 kinase inhibitor 1 [K14499]
- 125200399: BRI1 kinase inhibitor 1-like [K14499]
- 125201488: BRI1 kinase inhibitor 1-like [K14499]
- BSK1 (125189011): serine/threonine-protein kinase BSK1 [K14500; EC 2.7.11.1]
- 125224576: serine/threonine-protein kinase BSK2-like [K14500; EC 2.7.11.1]
- 125207280: serine/threonine-protein kinase BSK1-like [K14500; EC 2.7.11.1]
- 125210227: serine/threonine-protein kinase BSK7-like [K14500; EC 2.7.11.1]
- 125201232: serine/threonine-protein kinase BSK2-like isoform X1 [K14500; EC 2.7.11.1]
- 125223002: serine/threonine-protein kinase BSK1-like [K14500; EC 2.7.11.1]
- 125215093: serine/threonine-protein kinase BSK7-like [K14500; EC 2.7.11.1]
- 125194041: shaggy-related protein kinase eta isoform X1 [K14502; EC 2.7.11.1]
- 125196564: shaggy-related protein kinase eta isoform X1 [K14502; EC 2.7.11.1]
- 125185431: protein BRASSINAZOLE-RESISTANT 1-like [K14503]
- 125191908: protein BRASSINAZOLE-RESISTANT 1-like [K14503]
- 125216817: BES1/BZR1 homolog protein 2-like isoform X1 [K14503]
- 125186658: xyloglucan endotransglucosylase protein 1-like [K14504; EC 2.4.1.207]
- 125194073: xyloglucan endotransglucosylase/hydrolase protein 22-like [K14504; EC 2.4.1.207]
- 125194074: probable xyloglucan endotransglucosylase/hydrolase protein 25 [K14504; EC 2.4.1.207]
- 125194180: xyloglucan endotransglucosylase protein 1-like [K14504; EC 2.4.1.207]
- 125224462: cyclin-D3-1-like [K14505]
- 125191635: cyclin-D3-3-like [K14505]
- CYCD3;1 (125193183): cyclin-D3-1 isoform X1 [K14505]
- 125218233: cyclin-D3-1-like [K14505]
- 125196364: cyclin-D3-1-like [K14505]
- 125219299: cyclin-D3-2-like [K14505]
- 125219927: cyclin-D3-1-like [K14505]
- 125213032: cyclin-D3-1-like [K14505]
- 125189969: jasmonoyl--L-amino acid synthetase JAR6-like [K14506; EC 6.3.2.52]
- 125194255: jasmonoyl--L-amino acid synthetase JAR6 [K14506; EC 6.3.2.52]
- 125201669: jasmonoyl--L-amino acid synthetase JAR6-like [K14506; EC 6.3.2.52]
- 125199002: coronatine-insensitive protein 1-like [K13463]
- 125201556: coronatine-insensitive protein 1-like [K13463]
- 125222439: coronatine-insensitive protein 1-like isoform X1 [K13463]
- 125223490: coronatine-insensitive protein 1-like [K13463]
- 125187437: protein TIFY 11c-like [K13464]
- 125190998: protein TIFY 6B-like isoform X1 [K13464]
- 125204678: protein TIFY 9-like isoform X1 [K13464]
- 125193518: protein TIFY 6B-like [K13464]
- 125194000: protein TIFY 10A-like [K13464]
- 125207737: jasmonate ZIM domain-containing protein 1-like [K13464]
- 125211081: protein TIFY 10A-like [K13464]
- JAZ10 (125211297): protein TIFY 9 [K13464]
- 125211939: protein TIFY 10A-like [K13464]
- 125202437: protein TIFY 6B-like [K13464]
- 125222559: protein TIFY 7 [K13464]
- 125203905: jasmonate ZIM domain-containing protein 1-like [K13464]
- 125194312: transcription factor MYC2-like [K13422]
- 125222154: transcription factor MYC2-like [K13422]
- 125190344: BTB/POZ domain and ankyrin repeat-containing protein NPR1-like [K14508]
- 125190530: BTB/POZ domain and ankyrin repeat-containing protein NOOT1-like [K14508]
- 125216072: BTB/POZ domain and ankyrin repeat-containing protein NOOT2-like [K14508]
- 125192272: regulatory protein NPR5-like isoform X1 [K14508]
- 125192596: BTB/POZ domain and ankyrin repeat-containing protein NPR1-like [K14508]
- 125196546: BTB/POZ domain and ankyrin repeat-containing protein NPR1-like [K14508]
- 125200636: BTB/POZ domain and ankyrin repeat-containing protein NPR1-like [K14508]
- 125188858: transcription factor TGA2.2-like [K14431]
- 125189516: transcription factor TGA10-like [K14431]
- 125189517: bZIP transcription factor TGA10-like [K14431]
- 125190186: transcription factor TGA2.3-like isoform X1 [K14431]
- TGA9 (125188635): transcription factor TGA9-like isoform X1 [K14431]
- 125205411: transcription factor HBP-1b(c38)-like [K14431]
- 125195991: transcription factor TGA2.3-like isoform X1 [K14431]
- 125210827: bZIP transcription factor TGA10-like isoform X1 [K14431]
- 125218634: transcription factor TGA9-like isoform X1 [K14431]
- 125211119: TGACG-sequence-specific DNA-binding protein TGA-1A-like [K14431]
- 125201342: transcription factor TGA2.2-like [K14431]
- 125213224: transcription factor TGA1-like isoform X1 [K14431]
- 125201439: transcription factor TGA7-like [K14431]
- TGA10 (125203623): bZIP transcription factor TGA10-like [K14431]
- 125223191: transcription factor TGA4-like [K14431]
- 125223254: transcription factor TGA2.2-like [K14431]
- 125224327: transcription factor TGA2-like isoform X1 [K14431]
- 125185217: pathogenesis-related protein PR-1 type-like [K13449]
- 125191700: pathogenesis-related protein 1B-like [K13449]
- 125216958: pathogenesis-related leaf protein 6-like [K13449]
- 125217057: pathogenesis-related protein 1C-like [K13449]
- 125194090: pathogenesis-related leaf protein 6-like [K13449]
- 125194789: pathogenesis-related leaf protein 6-like [K13449]
- 125208886: basic form of pathogenesis-related protein 1-like [K13449]
- 125209214: basic form of pathogenesis-related protein 1-like [K13449]
- 125209215: basic form of pathogenesis-related protein 1-like [K13449]
- 125209217: basic form of pathogenesis-related protein 1-like [K13449]
- 125209645: basic form of pathogenesis-related protein 1-like [K13449]
- 125210835: basic form of pathogenesis-related protein 1-like [K13449]
- 125220618: pathogenesis-related leaf protein 6-like [K13449]
- 125223589: pathogenesis-related leaf protein 6-like [K13449]
- 125224189: basic form of pathogenesis-related protein 1-like [K13449]
- 125224238: pathogenesis-related leaf protein 4-like [K13449]
- 125199985: phytosulfokines 3-like [K27627]
- PSK4 (125215049): phytosulfokines 3-like [K27627]
- 125212151: putative phytosulfokines 6 [K27627]
- PSKR1 (125214163): phytosulfokine receptor 1 isoform X1 [K27625; EC 2.7.11.1, 4.6.1.2]
- 125187911: calmodulin [K02183]
- 125188067: calmodulin-7 [K02183]
- 125191185: probable calcium-binding protein CML47 [K02183]
- 125191401: calmodulin [K02183]
- 125192894: calcium-binding protein CP1-like [K02183]
- 125206418: probable calcium-binding protein CML46 [K02183]
- 125194241: calmodulin-7 [K02183]
- 125207593: calmodulin-like [K02183]
- 125207650: calmodulin [K02183]
- 125195787: calmodulin-2 [K02183]
- CP1 (125199474): LOW QUALITY PROTEIN: calcium-binding protein CP1-like [K02183]
- 125212838: probable calcium-binding protein CML46 [K02183]
- 125221833: calmodulin-like [K02183]
- 125215023: calmodulin-like [K02183]
- 125185495: calcium-dependent protein kinase 26-like isoform X1 [K13412; EC 2.7.11.1]
- 125188896: calcium-dependent protein kinase 10-like [K13412; EC 2.7.11.1]
- CPK34 (125188899): calcium-dependent protein kinase 17-like [K13412; EC 2.7.11.1]
- 125189150: calcium-dependent protein kinase 4 [K13412; EC 2.7.11.1]
- CRK1 (125187801): CDPK-related kinase 1 [K13412; EC 2.7.11.1]
- 125190293: calcium-dependent protein kinase-like [K13412; EC 2.7.11.1]
- 125188391: calcium-dependent protein kinase 32-like [K13412; EC 2.7.11.1]
- 125188826: CDPK-related protein kinase-like [K13412; EC 2.7.11.1]
- 125191374: calcium-dependent protein kinase 32-like isoform X1 [K13412; EC 2.7.11.1]
- 125207157: calcium-dependent protein kinase 20-like isoform X1 [K13412; EC 2.7.11.1]
- 125207386: calcium-dependent protein kinase 28-like [K13412; EC 2.7.11.1]
- 125193996: calcium-dependent protein kinase-like [K13412; EC 2.7.11.1]
- 125194314: CDPK-related protein kinase-like [K13412; EC 2.7.11.1]
- 125210902: calcium-dependent protein kinase 10-like [K13412; EC 2.7.11.1]
- 125197399: CDPK-related kinase 3-like [K13412; EC 2.7.11.1]
- 125218743: calcium-dependent protein kinase 17-like [K13412; EC 2.7.11.1]
- 125212004: calcium-dependent protein kinase 26-like isoform X1 [K13412; EC 2.7.11.1]
- 125212115: calcium-dependent protein kinase 28-like [K13412; EC 2.7.11.1]
- CPK33 (125200628): calcium-dependent protein kinase 2-like [K13412; EC 2.7.11.1]
- 125200759: calcium-dependent protein kinase 10-like [K13412; EC 2.7.11.1]
- 125212578: calcium-dependent protein kinase 32-like [K13412; EC 2.7.11.1]
- 125213160: calcium-dependent protein kinase 1-like [K13412; EC 2.7.11.1]
- 125221684: calcium-dependent protein kinase 1-like [K13412; EC 2.7.11.1]
- 125221970: calcium-dependent protein kinase 8-like [K13412; EC 2.7.11.1]
- 125201521: calcium-dependent protein kinase 2-like isoform X1 [K13412; EC 2.7.11.1]
- 125213554: calcium and calcium/calmodulin-dependent serine/threonine-protein kinase-like [K13412; EC 2.7.11.1]
- 125213946: calcium-dependent protein kinase 2-like [K13412; EC 2.7.11.1]
- 125213967: calcium-dependent protein kinase 10-like [K13412; EC 2.7.11.1]
- 125222199: calcium-dependent protein kinase 11-like [K13412; EC 2.7.11.1]
- 125222362: calcium-dependent protein kinase 13 [K13412; EC 2.7.11.1]
- 125202563: CDPK-related kinase 3-like [K13412; EC 2.7.11.1]
- 125214108: calcium-dependent protein kinase 2-like [K13412; EC 2.7.11.1]
- 125214261: calcium-dependent protein kinase SK5-like [K13412; EC 2.7.11.1]
- 125214443: calcium-dependent protein kinase 26-like [K13412; EC 2.7.11.1]
- CPK13 (125222708): calcium-dependent protein kinase 13 [K13412; EC 2.7.11.1]
- 125203102: calcium-dependent protein kinase 11-like isoform X1 [K13412; EC 2.7.11.1]
- 125214705: CDPK-related kinase 4-like [K13412; EC 2.7.11.1]
- CPK24 (125223313): calcium-dependent protein kinase 24-like [K13412; EC 2.7.11.1]
- CPK32 (125203688): calcium-dependent protein kinase 32-like [K13412; EC 2.7.11.1]
- 125203713: calcium-dependent protein kinase 29-like [K13412; EC 2.7.11.1]
- 125215305: calcium-dependent protein kinase 28-like [K13412; EC 2.7.11.1]
- 125223773: calcium-dependent protein kinase 20-like [K13412; EC 2.7.11.1]
- 125224124: CDPK-related protein kinase-like isoform X1 [K13412; EC 2.7.11.1]
- 125196233: glutamine synthetase [K01915; EC 6.3.1.2]
- 125212375: glutamine synthetase cytosolic isozyme 2-like [K01915; EC 6.3.1.2]
- 125201302: glutamine synthetase cytosolic isozyme [K01915; EC 6.3.1.2]
- 125214104: glutamine synthetase cytosolic isozyme-like [K01915; EC 6.3.1.2]
- 125214105: glutamine synthetase cytosolic isozyme-like [K01915; EC 6.3.1.2]
- GS2 (125222952): glutamine synthetase, chloroplastic [K01915; EC 6.3.1.2]
- 125193458: cyclic nucleotide-gated ion channel 17-like [K27629]
- 125187811: probable indole-3-pyruvate monooxygenase YUCCA10 [K11816; EC 1.14.13.168]
- 125189672: probable indole-3-pyruvate monooxygenase YUCCA10 [K11816; EC 1.14.13.168]
- 125190079: probable indole-3-pyruvate monooxygenase YUCCA4 [K11816; EC 1.14.13.168]
- 125216262: probable indole-3-pyruvate monooxygenase YUCCA4 [K11816; EC 1.14.13.168]
- 125216721: probable indole-3-pyruvate monooxygenase YUCCA4 isoform X1 [K11816; EC 1.14.13.168]
- 125195280: indole-3-pyruvate monooxygenase YUCCA2-like [K11816; EC 1.14.13.168]
- 125208414: probable indole-3-pyruvate monooxygenase YUCCA11 [K11816; EC 1.14.13.168]
- 125197132: probable indole-3-pyruvate monooxygenase YUCCA3 [K11816; EC 1.14.13.168]
- 125197220: probable indole-3-pyruvate monooxygenase YUCCA5 [K11816; EC 1.14.13.168]
- 125211436: indole-3-pyruvate monooxygenase YUCCA6-like [K11816; EC 1.14.13.168]
- 125219922: probable indole-3-pyruvate monooxygenase YUCCA9 [K11816; EC 1.14.13.168]
- 125212420: indole-3-pyruvate monooxygenase YUCCA2-like isoform X1 [K11816; EC 1.14.13.168]
- 125203090: probable indole-3-pyruvate monooxygenase YUCCA9 [K11816; EC 1.14.13.168]
- 125213749: U-box domain-containing protein 13-like [K27628; EC 2.3.2.27]
- 125223018: U-box domain-containing protein 13-like [K27628; EC 2.3.2.27]
